L-kynurenine degradation in Pseudoduganella lurida

Class: Amino-acid degradation. Proteins placed by automatic annotation (unreviewed entries).

Sub-pathway: L-alanine and anthranilate from L-kynurenine
Step 1 of 1: kynureninase (EC 3.7.1.3). Genes: kynU (IP91_02448, A0A562RC64)
  3-hydroxy-L-kynurenine + H2O = 3-hydroxyanthranilate + L-alanine + H(+) [RHEA:25143]
  L-kynurenine + H2O = anthranilate + L-alanine + H(+) [RHEA:16813]
